flavonoid di-C-glucosylation in Pleurocladia lacustris
Subsystem of phaeogem Pleurocladia lacustris, a genome-scale metabolic model of Pleurocladia lacustris. It holds 4 reactions and 43 genes.

- 4-coumarate + coenzyme A + ATP → (E)-4-coumaroyl-CoA + AMP + diphosphate in the cytosol. 4-Coumarate:CoA ligase (AMP-forming), encoded by (predicted_P_wetherbeei_contig2397_1_1_vs_P-lacustris_contig1931) or (predicted_L_digitata_M_contig5911_1_1_vs_P-lacustris_contig1931) or (predicted_Ecto_sp9_F_contig5243_12479_1_vs_P-lacustris_contig1931) or (predicted_E_fasciculatus_M_contig29_9552_1_vs_P-lacustris_contig1931) or (predicted_D_herbacea_M_contig1_151_1_vs_P-lacustris_contig1931) or (predicted_M_clavaeformis_F_contig1265_2236_1_vs_P-lacustris_contig1931) or (predicted_Ecto_sp13_S_contig12623_2171_1_vs_P-lacustris_contig1931) or (predicted_Ecto_sp3_F_contig7106_15203_1_vs_P-lacustris_contig1931) or (predicted_Ecto_sp12_S_contig10820_1164_1_vs_P-lacustris_contig1931) or (predicted_E_siliculosus_1a_M_contig100_589_1_vs_P-lacustris_contig1931) or (predicted_S_ischiensis_contig79_19149_1_vs_P-lacustris_contig1931) or (predicted_A_nodosum_M_contig102_88_1_vs_P-lacustris_contig1931) or (predicted_S_dermatodea_contig57479_13593_1_vs_P-lacustris_contig1931) or (predicted_S_rigidula_F_contig1115_2_2_vs_P-lacustris_contig1931) or (predicted_D_dichotoma_M_contig1463_3371_1_vs_P-lacustris_contig1931) or (predicted_C_tenellus_contig5584_1_1_vs_P-lacustris_contig1931) or (predicted_P_littoralis_Contig235_80_2_vs_P-lacustris_contig1931) or (predicted_C_linearis_contig1_106_1_vs_P-lacustris_contig1931) or (predicted_Ecto_sp1_M_contig5223_12724_1_vs_P-lacustris_contig1931) or (predicted_L_elsbetiae_contig25254_7791_1_vs_P-lacustris_contig1931) or (predicted_Ecto_sp8_S_contig3854_17694_1_vs_P-lacustris_contig1931) or (predicted_Ec_07_004870_1_vs_P-lacustris_contig1931) or (predicted_S_latissima_F_contig255_7983_1_vs_P-lacustris_contig1931) or (predicted_S_firma_M_contig1128_1194_1_vs_P-lacustris_contig1931) or (predicted_Ecto_sp2_M_contig4766_11039_1_vs_P-lacustris_contig1931) or (predicted_P_fluviatile_contig6_12592_1_vs_P-lacustris_contig1931) or (predicted_E_crouaniorum_2c_M_contig16_3601_1_vs_P-lacustris_contig1931) or (predicted_Ecto_sp5_F_contig615_13204_1_vs_P-lacustris_contig1931) or (predicted_H_canaliculatus_M_contigs5158_1_1_vs_P-lacustris_contig1931) or (predicted_Ecto_sp6_S_contig51_13662_1_vs_P-lacustris_contig1931) or (predicted_S_fusiforme_g963_t1_vs_P-lacustris_contig1931) or (predicted_S_promiscuus_M_contig26_7809_1_vs_P-lacustris_contig1931) or (predicted_Ecto_sp6_S_contig15_4190_1_vs_P-lacustris_contig1931) or (predicted_Ecto_sp12_S_contig14579_5759_1_vs_P-lacustris_contig1931) or (predicted_H_paniculata_contig3037_8231_1_vs_P-lacustris_contig1931) or (predicted_H_elongata_contig21714_6358_1_vs_P-lacustris_contig1931).
- (E)-4-coumaroyl-CoA + 3 H+ + 3 malonyl-CoA → naringenin chalcone + 3 CO2 + 4 coenzyme A in the cytosol. rxn01178, encoded by (P_lacustris_contig927_15696_1) or (P_lacustris_contig38_9719_1) or (P_lacustris_contig515_11531_1 and P_lacustris_contig38_9719_1) or (P_lacustris_contig515_11531_1) or (P_lacustris_contig927_15696_1 and P_lacustris_contig515_11531_1 and P_lacustris_contig38_9719_1).
- naringenin chalcone → (2S)-naringenin in the cytosol. Naringenin chalcone isomerase, encoded by (P_lacustris_contig1403_2831_1) or (P_lacustris_contig1403_2831_1 and P_lacustris_contig1403_2832_1) or (P_lacustris_contig2463_7406_1) or (P_lacustris_contig2316_6931_1) or (P_lacustris_contig1403_2832_1).
- dihydro-4-coumaroyl-CoA + 3 malonyl-CoA + 3 H+ → phloretin + 4 coenzyme A + 3 CO2 in the cytosol. RXN-11468, encoded by (P_lacustris_contig927_15696_1) or (P_lacustris_contig38_9719_1) or (P_lacustris_contig515_11531_1 and P_lacustris_contig38_9719_1) or (P_lacustris_contig515_11531_1) or (P_lacustris_contig927_15696_1 and P_lacustris_contig515_11531_1 and P_lacustris_contig38_9719_1).